Siroheme biosynthesis in Belliella pelovolcani

Class: Porphyrin-containing compound metabolism. Proteins placed by automatic annotation (unreviewed entries).

Sub-pathway: sirohydrochlorin from precorrin-2
Step 1 of 1: precorrin-2 dehydrogenase (EC 1.3.1.76). Genes: SAMN05421761_102364 (A0A1N7KUW0)
  precorrin-2 + NAD(+) = sirohydrochlorin + NADH + 2 H(+) [RHEA:15613]
